One subsystem of modelc (27410/27410-2020-group-project-group-7_vibrio-natriegens), a genome-scale metabolic model of Vibrio natriegens NBRC 15636 = ATCC 14048 = DSM 759: 16 reactions and 20 genes.
The model file names no subsystems; reactions are grouped by the subsystem or pathway that their identifiers have in BiGG, VMH, KEGG or MetaCyc, so a group may be only a fragment of its pathway.

1. Allantoinase, EC 3.5.2.5
   Allantoin + H2O => Allantoate + H+  (cytosol)
   Genes: WP_020333203.1

2. Carbamate kinase, EC 2.7.2.2
   ATP + CO2 + Ammonium <=> ADP + Carbamoyl phosphate + 2 H+  (cytosol)
   Genes: WP_020336084.1

3. Cyanate aminohydrolase, EC 4.2.1.104
   Cyanate + 3 H+ + Bicarbonate => 2 CO2 + Ammonium  (cytosol)

4. GLYCL 2, EC 2.1.2.10
   CO2 + 5,10-Methylenetetrahydrofolate + Nicotinamide adenine dinucleotide - reduced + Ammonium => Glycine + Nicotinamide adenine dinucleotide + 5,6,7,8-Tetrahydrofolate  (cytosol)
   Genes: WP_020334943.1

5. Nitrous oxide reductase (nadh), EC 1.7.99.6
   H+ + Nitrous oxide + Nicotinamide adenine dinucleotide - reduced => H2O + Nicotinamide adenine dinucleotide + Nitrogen  (cytosol)
   Genes: WP_020332976.1

6. Nitrogenase
   16 ATP + 16 H2O + 4 Ferredoxin (reduced form 4:2) + Nitrogen => 16 ADP + 6 H+ + H2 + 2 Ammonium + 16 Phosphate + 4 Ferredoxin (oxidized form 4:2)  (cytosol)
   Genes: WP_014234004.1 and WP_014234010.1 and WP_020333808.1 and WP_020333811.1 and WP_020333813.1 and WP_020333833.1 and WP_086027209.1

7. Nitrate reductase (Ubiquinol-8)
   Ubiquinol-8 [cytosol] + Nitrate [periplasm] => Ubiquinone-8 [cytosol] + H2O [periplasm] + Nitrite [periplasm]
   Genes: (WP_014233790.1 and WP_014233791.1 and WP_020334163.1) or (WP_014233790.1 and WP_014233791.1 and WP_020333424.1 and WP_020333425.1 and WP_020334163.1)

8. Nitrite Reductase (Ubiquinole-8, periplasm)
   3 Ubiquinol-8 [cytosol] + 2 H+ [periplasm] + Nitrite [periplasm] => 3 Ubiquinone-8 [cytosol] + 2 H2O [periplasm] + Ammonium [periplasm]
   Genes: WP_020335603.1

9. Nitrite Reductase (Menaquinole-8, periplasm)
   3 Menaquinol 8 [cytosol] + 2 H+ [periplasm] + Nitrite [periplasm] => 3 Menaquinone 8 [cytosol] + 2 H2O [periplasm] + Ammonium [periplasm]
   Genes: WP_020335603.1

10. Nitrate reductase (Menaquinol-8) (periplasm), EC 1.7.99.4
   Menaquinol 8 [cytosol] + Nitrate [periplasm] => Menaquinone 8 [cytosol] + H2O [periplasm] + Nitrite [periplasm]
   Genes: WP_014233790.1 and WP_014233791.1 and WP_020334163.1

11. Nitric oxide dioxygenase, EC 1.14.12.17
   Nicotinamide adenine dinucleotide - reduced + 2 Nitric oxide + 2 O2 => H+ + Nicotinamide adenine dinucleotide + 2 Nitrate  (cytosol)
   Genes: WP_020336181.1

12. Ferredoxin-nitrate reductase, EC 1.7.7.2
   2 H+ + Nitrate + 2 Reduced ferredoxin => H2O + Nitrite + 2 Oxidized ferredoxin  (cytosol)
   Genes: WP_020333807.1

13. Nitrate reductase (Cytochrome c) periplasmic
   4 H+ [cytosol] + Nitrate [cytosol] + 2 Ferrocytochrome C [cytosol] => H2O [cytosol] + Nitrite [cytosol] + 2 H+ [periplasm] + 2 Ferricytochrome c [cytosol]

14. Nitric oxide dioxygenase, EC 1.14.12.17
   Nicotinamide adenine dinucleotide phosphate - reduced + 2 Nitric oxide + 2 O2 => H+ + Nicotinamide adenine dinucleotide phosphate + 2 Nitrate  (cytosol)
   Genes: WP_020336181.1

15. Tyramine:oxygen oxidoreductase(deaminating)(flavin-containing) (periplasm), EC 1.4.99.4
   H2O + O2 + Tyramine => 4-Hydroxyphenylacetaldehyde + Hydrogen peroxide + Ammonium  (periplasm)

16. Ureidoglycolate hydrolase, EC 3.5.3.19
   2 H+ + H2O + (-)-Ureidoglycolate => CO2 + Glyoxylate + 2 Ammonium  (cytosol)
   Genes: WP_020333207.1

Genes: WP_020333203.1, WP_020336084.1, WP_020334943.1, WP_020332976.1, WP_020333807.1, WP_014234004.1, WP_014234010.1, WP_020333808.1, WP_020333811.1, WP_020333813.1, WP_020333833.1, WP_086027209.1, WP_014233790.1, WP_014233791.1, WP_020334163.1, WP_020333424.1, WP_020333425.1, WP_020336181.1, WP_020335603.1, WP_020333207.1

Subsystem: Nitrogen metabolism